molybdenum cofactor biosynthesis

Organism: Oryza meridionalis
Source: OmeridionalisCyc enzyme list, placed on PMN pathways by enzyme name (computationally predicted pathway/genome database)

Identifier: PWY-8171
Synonyms: moco biosynthesis; molybdopterin biosynthesis
Pathway class: Molybdenum-Containing Cofactor Biosynthesis
Linked pathways: MoO2(OH)-molybdopterin cofactor -> bis(guanylyl molybdenum cofactor) biosynthesis -> guanylyl molybdenum cofactor biosynthesis -> cytidylyl molybdenum cofactor biosynthesis; molybdopterin -> molybdenum cofactor biosynthesis; MoO2-molybdopterin cofactor -> bis(guanylyl molybdenum cofactor) biosynthesis -> guanylyl molybdenum cofactor biosynthesis -> cytidylyl molybdenum cofactor biosynthesis; MoO2-molybdopterin cofactor -> bis(guanylyl molybdenum cofactor) biosynthesis -> cytidylyl molybdenum cofactor biosynthesis -> guanylyl molybdenum cofactor biosynthesis
Evidence in the reference record: experimental

Reaction steps:
1. ATP [in] + molybdate [out] + H2O [in] => ADP [in] + phosphate [in] + molybdate [in] + H+ [in] (EC 7.3.2.5; ABC-19-RXN; location: inner membrane (sensu Gram-negative Bacteria))
   enzyme: transport of molybdate, encoded by OMERI12G06790, OMERI01G16600, OMERI10G08520, OMERI05G01480
2. H+ + molybdopterin + ATP => adenylyl-molybdopterin + diphosphate (EC 2.7.7.75; RXN-8344)
   no enzyme is linked to this step in the database
3. adenylyl-molybdopterin + molybdate + H+ => MoO2-molybdopterin cofactor + AMP + H2O (EC 2.10.1.1; RXN-8348)
   enzyme: molybdopterin molybdotransferase, encoded by OMERI04G23750
   follows step 1

Genes (5): OMERI12G06790, OMERI01G16600, OMERI10G08520, OMERI05G01480, OMERI04G23750
